A KEGG organism pathway
Organism: Trichosporon asahii var. asahii (Eukaryotes > Fungi > Basidiomycetes > Tremellomycetes)
Genes are placed on KEGG's reference pathway by orthology. The organism may not use every step.

Genes:
  A1Q1_04596: component of serine palmitoyltransferase putative, Lcb2p [K00654; EC 2.3.1.50]
  A1Q1_06986: serine C-palmitoyltransferase [K00654; EC 2.3.1.50]
  A1Q1_07926: oxidoreductase [K04708; EC 1.1.1.102]
  A1Q1_04287: glucosylceramide synthase [K00720; EC 2.4.1.80]
  A1Q1_03824: serine/threonine protein phosphatase 2A, catalytic subunit [K04382; EC 3.1.3.16]
  A1Q1_00702: protein phosphatase PP2A regulatory subunit A [K03456]
  A1Q1_04476: protein phosphatase 2A regulatory B subunit [K04354]
  A1Q1_04156: B-type regulatory subunit of protein phosphatase 2A (PP2A), Rts1p [K11584]
  A1Q1_00262: hypothetical protein [K01372; EC 3.4.22.40]

This pathway is Cornified envelope formation - Trichosporon asahii var. asahii.
KEGG pathway tasa04382
Class: Organismal Systems > Development and regeneration
